Pathway: Fatty acid degradation - Chryseobacterium joostei
KEGG pathway cjt00071
Organism: Chryseobacterium joostei (Prokaryotes > Bacteria > Bacteroidota > Chryseobacterium)
The steps and any description are KEGG's general ones. This genome's genes are matched to them by orthology.
Class: Metabolism > Lipid metabolism

## Reactions
- (S)-3-Hydroxyhexadecanoyl-CoA <=> 3-Oxopalmitoyl-CoA. (S)-3-Hydroxyhexadecanoyl-CoA + NAD+ <=> 3-Oxopalmitoyl-CoA + NADH + H+ (R04737, EC 1.1.1.35). Catalysed by 3-hydroxyacyl-CoA dehydrogenase: EG359_02045.
- 3-Oxopalmitoyl-CoA <=> Tetradecanoyl-CoA + Acetyl-CoA. Tetradecanoyl-CoA + Acetyl-CoA <=> CoA + 3-Oxopalmitoyl-CoA (R03991, EC 2.3.1.16). Catalysed by acetyl-CoA acyltransferase: EG359_02035.
- (S)-3-Hydroxytetradecanoyl-CoA <=> 3-Oxotetradecanoyl-CoA. (S)-3-Hydroxytetradecanoyl-CoA + NAD+ <=> 3-Oxotetradecanoyl-CoA + NADH (R04739, EC 1.1.1.35). Catalysed by 3-hydroxyacyl-CoA dehydrogenase: EG359_02045.
- 3-Oxotetradecanoyl-CoA <=> Lauroyl-CoA + Acetyl-CoA. Lauroyl-CoA + Acetyl-CoA <=> CoA + 3-Oxotetradecanoyl-CoA (R03858, EC 2.3.1.16). Catalysed by acetyl-CoA acyltransferase: EG359_02035.
- (S)-3-Hydroxydodecanoyl-CoA <=> 3-Oxododecanoyl-CoA. (S)-3-Hydroxydodecanoyl-CoA + NAD+ <=> 3-Oxododecanoyl-CoA + NADH + H+ (R04741, EC 1.1.1.35). Catalysed by 3-hydroxyacyl-CoA dehydrogenase: EG359_02045.
- 3-Oxododecanoyl-CoA <=> Decanoyl-CoA + Acetyl-CoA. Decanoyl-CoA + Acetyl-CoA <=> CoA + 3-Oxododecanoyl-CoA (R04742, EC 2.3.1.16). Catalysed by acetyl-CoA acyltransferase: EG359_02035.
- (S)-Hydroxydecanoyl-CoA <=> 3-Oxodecanoyl-CoA. (S)-Hydroxydecanoyl-CoA + NAD+ <=> 3-Oxodecanoyl-CoA + NADH + H+ (R04743, EC 1.1.1.35). Catalysed by 3-hydroxyacyl-CoA dehydrogenase: EG359_02045.
- 3-Oxodecanoyl-CoA <=> Octanoyl-CoA + Acetyl-CoA. Octanoyl-CoA + Acetyl-CoA <=> CoA + 3-Oxodecanoyl-CoA (R03778, EC 2.3.1.16). Catalysed by acetyl-CoA acyltransferase: EG359_02035.
- (S)-3-Hydroxyoctanoyl-CoA <=> 3-Oxooctanoyl-CoA. (S)-3-Hydroxyoctanoyl-CoA + NAD+ <=> 3-Oxooctanoyl-CoA + NADH + H+ (R04745, EC 1.1.1.35). Catalysed by 3-hydroxyacyl-CoA dehydrogenase: EG359_02045.
- 3-Oxooctanoyl-CoA <=> Hexanoyl-CoA + Acetyl-CoA. Hexanoyl-CoA + Acetyl-CoA <=> CoA + 3-Oxooctanoyl-CoA (R04747, EC 2.3.1.16). Catalysed by acetyl-CoA acyltransferase: EG359_02035.
- (S)-Hydroxyhexanoyl-CoA <=> 3-Oxohexanoyl-CoA. (S)-Hydroxyhexanoyl-CoA + NAD+ <=> 3-Oxohexanoyl-CoA + NADH + H+ (R04748, EC 1.1.1.35). Catalysed by 3-hydroxyacyl-CoA dehydrogenase: EG359_02045.
- 3-Oxohexanoyl-CoA <=> Butanoyl-CoA + Acetyl-CoA. Acetyl-CoA + Butanoyl-CoA <=> CoA + 3-Oxohexanoyl-CoA (R01177, EC 2.3.1.16, 2.3.1.9). Catalysed by acetyl-CoA C-acetyltransferase: EG359_01760, EG359_03955, EG359_15735; acetyl-CoA acyltransferase: EG359_02035.
- (S)-3-Hydroxybutanoyl-CoA <=> Acetoacetyl-CoA. (S)-3-Hydroxybutanoyl-CoA + NAD+ <=> Acetoacetyl-CoA + NADH + H+ (R01975, EC 1.1.1.35). Catalysed by 3-hydroxyacyl-CoA dehydrogenase: EG359_02045.
- Acetoacetyl-CoA <=> Acetyl-CoA. 2 Acetyl-CoA <=> CoA + Acetoacetyl-CoA (R00238, EC 2.3.1.16, 2.3.1.9). Catalysed by acetyl-CoA C-acetyltransferase: EG359_01760, EG359_03955, EG359_15735; acetyl-CoA acyltransferase: EG359_02035.
- Hexadecanoic acid <=> Palmitoyl-CoA. ATP + Hexadecanoic acid + CoA <=> AMP + Palmitoyl-CoA + Diphosphate (R01280, EC 6.2.1.3). Catalysed by long-chain-fatty-acid---CoA ligase: EG359_08110, EG359_21590.
- Glutaryl-CoA => Crotonoyl-CoA. Glutaryl-CoA + FAD <=> FADH2 + Crotonoyl-CoA + CO2 (R02487, EC 1.3.8.6). Catalysed by glutaryl-CoA dehydrogenase: EG359_01450, EG359_13550.
- Primary alcohol <=> Aldehyde. Primary alcohol + NAD+ <=> Aldehyde + NADH + H+ (R00623, EC 1.1.1.1). Catalysed by alcohol dehydrogenase: EG359_19690; alcohol dehydrogenase, propanol-preferring: adhP (EG359_08490).
- Aldehyde <=> Fatty acid. Aldehyde + NAD+ + H2O <=> Fatty acid + NADH + H+ (R00631, EC 1.2.1.3). Catalysed by aldehyde dehydrogenase (NAD+): EG359_04180, EG359_07955.

## Modules complete in this genome
- beta-Oxidation, acyl-CoA synthesis (M00086)
